A KEGG organism pathway
Organism: Lachancea thermotolerans (Eukaryotes > Fungi > Ascomycetes > Saccharomycetes)
Derived from the reference map by orthology, which does not show that the pathway is active here.

## Interactions and regulation (reference wiring, genes placed by orthology)
- D-Glucose is linked to the complex of KLTH0C08800g [GPR1] + KLTH0E01408g [GNAI] (relation type not given).
- The complex of KLTH0C08800g [GPR1] + KLTH0E01408g [GNAI] activates KLTH0B03322g [adenylate cyclase].
- KLTH0D08932g [KRAS] activates KLTH0B03322g [adenylate cyclase].
- KLTH0E06314g [PPP1C]/KLTH0G04246g [PPP1C]/KLTH0H05148g [PPP1C] indirectly inhibits KLTH0C10318g [RED1] by phosphorylation.
- The complex of KLTH0C10318g [RED1] + KLTH0A04972g [HORMAD] indirectly activates KLTH0F07194g [SUM1].
- The complex of KLTH0C10318g [RED1] + KLTH0A04972g [HORMAD] indirectly inhibits KLTH0F03916g [SWE1] by phosphorylation.
- KLTH0F07194g [SUM1] represses expression of KLTH0B05544g [NDT80], KLTH0C07876g [GIP1], KLTH0F00946g [SPS1] and KLTH0H15400g [SPS4].
- KLTH0B05544g [NDT80] induces expression of KLTH0C07876g [GIP1], KLTH0F00946g [SPS1], KLTH0H15400g [SPS4], KLTH0H01694g [CLB3_4] and KLTH0C10912g [CDC5].
- KLTH0C10912g [CDC5] inhibits KLTH0G16852g [REC8] by phosphorylation.
- KLTH0C10912g [CDC5] indirectly activates KLTH0C06446g [MAM1], KLTH0G04356g [LRS4] and KLTH0H13156g [CDC14].
- KLTH0H13156g [CDC14] indirectly activates KLTH0E11924g [CDC28].
- KLTH0E11924g [CDC28] inhibits KLTH0C01848g [AMA1] by phosphorylation.
- KLTH0C06446g [MAM1] binds KLTH0G04356g [LRS4].
- KLTH0F03916g [SWE1] inhibits KLTH0E11924g [CDC28] by phosphorylation.
- KLTH0D01386g [MEK1] activates KLTH0C10318g [RED1] by phosphorylation.
- The complex of KLTH0H04576g [DDC1] + KLTH0G14960g [MEC3] + KLTH0D00814g [HRAD1] binds KLTH0G14256g [HRAD17].
- The complex of KLTH0H04576g [DDC1] + KLTH0G14960g [MEC3] + KLTH0D00814g [HRAD1] activates KLTH0F11198g [MEC1].
- KLTH0F11198g [MEC1] activates KLTH0C10318g [RED1], KLTH0E09944g [RAD9], KLTH0H10318g [CHEK1] and KLTH0D11242g [RAD53] by phosphorylation.
- KLTH0D11242g [RAD53] activates KLTH0C10912g [CDC5] by phosphorylation.
- KLTH0E09944g [RAD9] activates KLTH0D11242g [RAD53].
- KLTH0E09944g [RAD9] indirectly activates KLTH0H10318g [CHEK1].
- KLTH0H10318g [CHEK1] activates KLTH0G13618g [PDS1] by phosphorylation.
- KLTH0G13618g [PDS1] inhibits KLTH0E05478g [ESP1].
- KLTH0E05478g [ESP1] inhibits the complex of KLTH0H09966g [SMC3] + KLTH0A02706g [SMC1] + KLTH0G16852g [REC8] + KLTH0E04444g [STAG1_2] and KLTH0H13156g [CDC14].
- KLTH0G14256g [HRAD17] activates KLTH0F11198g [MEC1].
- The complex of KLTH0G07700g [MAD2] + KLTH0H04774g [MAD1] inhibits the complex of KLTH0B06820g [APC1] group (KLTH0B06820g [APC1], KLTH0G12342g [APC2], KLTH0C06204g [APC3], KLTH0G13508g [APC4], KLTH0D11572g [APC5], KLTH0C00572g [APC6], KLTH0H00704g [APC8], KLTH0G13002g [APC9], KLTH0G00836g [APC10], KLTH0G16082g [APC11], KLTH0E02244g [SWM1]) + KLTH0H06160g [CDC20].
- The complex of KLTH0B06820g [APC1] group + KLTH0H06160g [CDC20] inhibits KLTH0G13618g [PDS1] by ubiquitination.
- KLTH0E05478g [ESP1] inhibits the complex of KLTH0H09966g [SMC3] + KLTH0A02706g [SMC1] + KLTH0G16852g [REC8] + KLTH0E04444g [STAG1_2].
- KLTH0B02178g [BUB1] indirectly activates KLTH0F17842g [SGO1].
- KLTH0F17842g [SGO1] binds the complex of KLTH0D02904g [PPP2R5] + KLTH0D02530g [PPP2R1]/KLTH0H02354g [PPP2C].
- The complex of KLTH0D02904g [PPP2R5] + KLTH0D02530g [PPP2R1]/KLTH0H02354g [PPP2C] indirectly activates KLTH0G16852g [REC8].
- KLTH0C00704g [MND2] inhibits the complex of KLTH0B06820g [APC1] group + KLTH0C01848g [AMA1].
- The complex of KLTH0B06820g [APC1] group + KLTH0C01848g [AMA1] inhibits KLTH0G13618g [PDS1] and KLTH0B08690g [SSP1] by ubiquitination.
- The complex of KLTH0E11924g [CDC28] + KLTH0D01254g [CLN3] activates the complex of KLTH0F01826g [SWI6] + KLTH0C06270g [SWI4] by phosphorylation.
- The complex of KLTH0F01826g [SWI6] + KLTH0C06270g [SWI4] induces expression of KLTH0A05632g [CLN2].
- KLTH0G17336g [RME1] induces expression of KLTH0A05632g [CLN2].
- KLTH0F04840g [PKA]/KLTH0H04180g [PKA] inhibits KLTH0D08734g [MSN2_4] by phosphorylation.
- KLTH0F04840g [PKA]/KLTH0H04180g [PKA] activates KLTH0D07876g [EFG1] by phosphorylation.
- KLTH0F04840g [PKA]/KLTH0H04180g [PKA] inhibits KLTH0G18612g [RIM15] by phosphorylation.
- KLTH0G18612g [RIM15] activates KLTH0F08074g [UME6] by phosphorylation.
- KLTH0F08074g [UME6] represses expression of KLTH0D03080g [IME2].
- KLTH0D03080g [IME2] activates KLTH0G19228g [SIC1] and KLTH0B05544g [NDT80] by phosphorylation.
- KLTH0D03080g [IME2] inhibits KLTH0F07194g [SUM1] by phosphorylation.
- KLTH0G19228g [SIC1] inhibits the complex of KLTH0E11924g [CDC28] + KLTH0E05170g [CLB5_6].
- The complex of KLTH0E11924g [CDC28] + KLTH0E05170g [CLB5_6] activates KLTH0F03784g [CDC6] by phosphorylation.
- KLTH0F03784g [CDC6] binds KLTH0D16258g [ORC1] group (KLTH0D16258g [ORC1], KLTH0C07238g [ORC2], KLTH0B03168g [ORC3], KLTH0F18480g [ORC4], KLTH0F02662g [ORC5], KLTH0B05258g [ORC6]).
- KLTH0D16258g [ORC1] group binds KLTH0G15268g [MCM5] group (KLTH0G15268g [MCM5], KLTH0E12342g [MCM7], KLTH0H08690g [MCM4], KLTH0H08118g [MCM2], KLTH0C03520g [MCM3], KLTH0G02068g [MCM6]).
- KLTH0G15268g [MCM5] group binds KLTH0C03564g [TAH11].
- KLTH0C03564g [TAH11] binds KLTH0F03784g [CDC6].
- KLTH0E09658g [MDS1] activates KLTH0F08074g [UME6] by phosphorylation.
- KLTH0G12980g [CDC45] binds KLTH0G15268g [MCM5] group.
- The complex of KLTH0E15972g [CDC7] + KLTH0C04862g [DBF4] activates KLTH0G15268g [MCM5] group by phosphorylation.

## Genes
- KLTH0C02486g: phosphatidylinositol kinase-related protein kinase TOR1 [K07203; EC 2.7.11.1]
- KLTH0D01254g: cyclin CLN3 [K06646]
- KLTH0E11924g: cyclin-dependent serine/threonine-protein kinase CDC28 [K04563; EC 2.7.11.22]
- KLTH0C06270g: SBF complex DNA-binding subunit SWI4 [K06649]
- KLTH0F01826g: transcriptional regulator SWI6 [K06648]
- KLTH0A05632g: cyclin CLN1 [K06650]
- KLTH0G17336g: KLTH0G17336p [K09235]
- KLTH0B00330g: KLTH0B00330p [K08139]
- KLTH0C00462g: KLTH0C00462p [K08139]
- KLTH0D00484g: KLTH0D00484p [K08139]
- KLTH0E02750g: KLTH0E02750p [K08139]
- KLTH0E02772g: KLTH0E02772p [K08139]
- KLTH0G19404g: KLTH0G19404p [K08139]
- KLTH0H00308g: KLTH0H00308p [K08139]
- KLTH0H02156g: KLTH0H02156p [K08139]
- KLTH0H13376g: KLTH0H13376p [K08139]
- KLTH0G05698g: AMP-activated serine/threonine-protein kinase catalytic subunit SNF1 [K12761; EC 2.7.11.1]
- KLTH0C08800g: KLTH0C08800p [K12762]
- KLTH0E01408g: guanine nucleotide-binding protein subunit alpha [K04630]
- KLTH0D08932g: Ras family GTPase RAS2 [K07827]
- KLTH0B03322g: adenylate cyclase [K01768; EC 4.6.1.1]
- KLTH0F04840g: KLTH0F04840p [K04345; EC 2.7.11.11]
- KLTH0H04180g: cAMP-dependent protein kinase catalytic subunit TPK2 [K04345; EC 2.7.11.11]
- KLTH0D08734g: KLTH0D08734p [K09468]
- KLTH0D07876g: KLTH0D07876p [K12763]
- KLTH0D03080g: protein kinase IME2 [K12765; EC 2.7.11.1]
- KLTH0G19228g: cyclin-dependent protein serine/threonine kinase inhibiting protein SIC1 [K03085]
- KLTH0E05170g: KLTH0E05170p [K06651]
- KLTH0F03784g: AAA family ATPase CDC6 [K02213]
- KLTH0C03564g: KLTH0C03564p [K12414]
- KLTH0D16258g: origin recognition complex subunit 1 [K02603]
- KLTH0C07238g: origin recognition complex subunit 2 [K02604]
- KLTH0B03168g: origin recognition complex subunit 3 [K02605]
- KLTH0F18480g: origin recognition complex subunit 4 [K02606]
- KLTH0F02662g: origin recognition complex subunit 5 [K02607]
- KLTH0B05258g: origin recognition complex subunit 6 [K02608]
- KLTH0H08118g: MCM DNA helicase complex subunit MCM2 [K02540; EC 5.6.2.3]
- KLTH0C03520g: MCM DNA helicase complex subunit MCM3 [K02541; EC 5.6.2.3]
- KLTH0H08690g: MCM DNA helicase complex subunit MCM4 [K02212; EC 5.6.2.3]
- KLTH0G15268g: MCM DNA helicase complex subunit MCM5 [K02209; EC 5.6.2.3]
- KLTH0G02068g: MCM DNA helicase complex subunit MCM6 [K02542; EC 5.6.2.3]
- KLTH0E12342g: DNA replication licensing factor MCM7 [K02210; EC 5.6.2.3]
- KLTH0G12980g: DNA replication initiation factor CDC45 [K06628]
- KLTH0E15972g: serine/threonine protein kinase CDC7 [K02214; EC 2.7.11.1]
- KLTH0C04862g: protein serine/threonine kinase activating protein DBF4 [K02309]
- KLTH0E09658g: serine/threonine protein kinase RIM11 [K12766; EC 2.7.11.1]
- KLTH0G18612g: protein kinase RIM15 [K12767; EC 2.7.11.36]
- KLTH0F08074g: DNA-binding transcriptional regulator UME6 [K09243]
- KLTH0F12320g: DNA topoisomerase (ATP-hydrolyzing) [K10878]
- KLTH0G14014g: recombinase DMC1 [K10872]
- KLTH0B05544g: transcription factor NDT80 [K12769]
- KLTH0C07876g: protein phosphatase regulator GIP1 [K12770]
- KLTH0F00946g: KLTH0F00946p [K12771; EC 2.7.11.1]
- KLTH0H15400g: KLTH0H15400p [K12772]
- KLTH0H01694g: KLTH0H01694p [K06659]
- KLTH0C10912g: polo kinase CDC5 [K06660; EC 2.7.11.21]
- KLTH0D09504g: KLTH0D09504p [K12575]
- KLTH0H13156g: phosphoprotein phosphatase CDC14 [K06639; EC 3.1.3.16, 3.1.3.48]
- KLTH0C06446g: KLTH0C06446p [K12774]
- KLTH0G04356g: KLTH0G04356p [K12775]
- KLTH0E06314g: type 1 serine/threonine-protein phosphatase catalytic subunit GLC7 [K06269; EC 3.1.3.16]
- KLTH0G04246g: salt homeostasis regulator [K06269; EC 3.1.3.16]
- KLTH0H05148g: protein-serine/threonine phosphatase [K06269; EC 3.1.3.16]
- KLTH0D01386g: serine/threonine protein kinase MEK1 [K12776; EC 2.7.11.1]
- KLTH0C10318g: KLTH0C10318p [K12777]
- KLTH0A04972g: KLTH0A04972p [K12778]
- KLTH0F07194g: KLTH0F07194p [K12779]
- KLTH0F03916g: tyrosine protein kinase SWE1 [K03114; EC 2.7.11.1]
- KLTH0G14960g: KLTH0G14960p [K02544]
- KLTH0H04576g: KLTH0H04576p [K06663]
- KLTH0D00814g: KLTH0D00814p [K02830; EC 3.1.11.2]
- KLTH0G14256g: KLTH0G14256p [K06662]
- KLTH0F11198g: protein kinase MEC1 [K02543]
- KLTH0E09944g: chromatin-binding protein RAD9 [K06661]
- KLTH0D11242g: serine/threonine/tyrosine protein kinase RAD53 [K02831; EC 2.7.11.-]
- KLTH0H10318g: serine/threonine protein kinase CHK1 [K02216; EC 2.7.11.1]
- KLTH0G13618g: securin [K02627]
- KLTH0E05478g: separase [K02365; EC 3.4.22.49]
- KLTH0A02706g: cohesin subunit SMC1 [K06636]
- KLTH0H09966g: cohesin subunit SMC3 [K06669]
- KLTH0G16852g: KLTH0G16852p [K12780]
- KLTH0E04444g: KLTH0E04444p [K06671]
- KLTH0G07700g: spindle checkpoint protein MAD2 [K02537]
- KLTH0H04774g: coiled-coil domain-containing protein MAD1 [K06679]
- KLTH0B06820g: anaphase promoting complex subunit 1 [K03348]
- KLTH0G12342g: anaphase promoting complex subunit 2 [K03349]
- KLTH0C06204g: anaphase promoting complex subunit CDC27 [K03350]
- KLTH0G13508g: anaphase promoting complex subunit 4 [K03351]
- KLTH0D11572g: anaphase promoting complex subunit 5 [K03352]
- KLTH0C00572g: anaphase promoting complex subunit CDC16 [K03353]
- KLTH0H00704g: anaphase promoting complex subunit CDC23 [K03355]
- KLTH0G13002g: anaphase promoting complex subunit 9 [K03356]
- KLTH0G00836g: anaphase promoting complex subunit DOC1 [K03357]
- KLTH0G16082g: anaphase promoting complex subunit 11 [K03358]
- KLTH0E02244g: KLTH0E02244p [K12416]
- KLTH0H06160g: ubiquitin-protein transferase activating protein CDC20 [K03363]
- KLTH0B02178g: KLTH0B02178p [K02178; EC 2.7.11.1]
- KLTH0F17842g: KLTH0F17842p [K11582]
- KLTH0D02904g: protein phosphatase 2A regulatory subunit RTS1 [K11584]
- KLTH0H02354g: phosphoprotein phosphatase 2A catalytic subunit PPH22 [K04382; EC 3.1.3.16]
- KLTH0D02530g: protein phosphatase 2A structural subunit TPD3 [K03456]
- KLTH0C00704g: KLTH0C00704p [K12781]
- KLTH0C01848g: KLTH0C01848p [K12782]
- KLTH0B08690g: KLTH0B08690p [K12783]
- KLTH0E16126g: serine/threonine protein kinase CDC15 [K06683; EC 2.7.11.1]

Name of this pathway: Meiosis - yeast - Lachancea thermotolerans
KEGG pathway lth04113
Class: Cellular Processes > Cell growth and death

During meiosis, a single round of DNA replication is followed by two rounds of chromosome segregation, called meiosis I and meiosis II. At meiosis I, one pair of sister chromatids recombines with, then segregates from, its homologous pair, while the sister chromatids segregate from each other at meoisis II. In yeast, the switch to enter growth phase or meiosis phase is controlled by nutritional signals. At the onset of meiosis, nutritional signaling pathways converge on transcriptional regulation of Ime1. Ime1 is a transcriptional activator to promote expression of early meiosis-specific genes required for pre-meiotic DNA replication and meiotic recombination. Two of the early meiosis-specific genes, a transcriptional activator, Ndt80, and a CDK2 homolog, Ime2, are required for the transcription of middle meiosis-specific genes, which includes B-type cyclin genes and genes involved in spore wall formation. Polo-like kinase Cdc5, whose expression is activated by Ndt80, is required for the critical step in meiotic progression. Cdc5 regulates sister-kinetochore co-orientation by promoting the localization of Mam1 and Lrs4, components of the co-orientation complex, to kinetochores. Cdc5 also phosphorylates the meiotic cohesin subunit Rec8, which is essential for its cleavage and removal by separase. Moreover, Cdc5 promotes the release of protein phosphatase Cdc14 from the nuclezus, which is required for anaphase I spindle disassembly and exit from meiosis I. The centromeric protein Sgo1 is a key regulator of meiotic chromosome segregation. Sgo1 with PP2A may protect pericentromeric but not arm cohesion of sister chromatids during meiosis I. Sgo1 then disappears at meiosis II to allow sister chromatids to separate.
